One subsystem of Gut microbiome atlas model msp_1607c, a genome-scale metabolic model of unclassified Olsenella (metagenomic species pangenome msp_1607c): 134 reactions.
The model file names no subsystems; reactions are grouped by the subsystem or pathway that their identifiers have in BiGG, VMH, KEGG or MetaCyc, so a group may be only a fragment of its pathway.

1. t_Cl
   Cl- [boundary] ⇌ Cl- [cytosol]

2. t_Sulfate
   Sulfate [boundary] ⇌ Sulfate [cytosol]

3. t_Cu2+
   Cu2+ [boundary] ⇌ Cu2+ [cytosol]

4. t_Mg
   Mg [boundary] ⇌ Mg [cytosol]

5. t_Ca2+
   Ca2+ [boundary] ⇌ Ca2+ [cytosol]

6. t_NH3
   NH3 [boundary] ⇌ NH3 [cytosol]

7. t_H2O
   H2O [boundary] ⇌ H2O [cytosol]

8. t_Biomass
   Biomass [boundary] ⇌ Biomass [cytosol]

9. t_Butyrate
   Butyrate [boundary] ⇌ Butyrate [cytosol]

10. t_Ethanol
   Ethanol [boundary] ⇌ Ethanol [cytosol]

11. t_Formate
   Formate [boundary] ⇌ Formate [cytosol]

12. t_H2
   H2 [boundary] ⇌ H2 [cytosol]

13. t_L-Lactate
   L-Lactate [boundary] ⇌ L-Lactate [cytosol]

14. t_Phosphate
   Phosphate [boundary] ⇌ Phosphate [cytosol]

15. t_Propionate
   Propionate [boundary] ⇌ Propionate [cytosol]

16. t_O2
   O2 [boundary] ⇌ O2 [cytosol]

17. t_D-Glucose
   D-Glucose [boundary] ⇌ D-Glucose [cytosol]

18. t_CO2
   CO2 [boundary] ⇌ CO2 [cytosol]

19. t_Acetate
   Acetate [boundary] ⇌ Acetate [cytosol]

20. t_Succinate
   Succinate [boundary] ⇌ Succinate [cytosol]

21. t_(S,S)-2,3-Butanediol
   (S,S)-2,3-Butanediol [boundary] ⇌ (S,S)-2,3-Butanediol [cytosol]

22. t_H2S
   H2S [boundary] ⇌ H2S [cytosol]

23. t_Fe2
   Fe2+ [boundary] ⇌ Fe2+ [cytosol]

24. t_fe3
   fe3 [boundary] ⇌ fe3 [cytosol]

25. t_Acetaldehyde
   Acetaldehyde [boundary] ⇌ Acetaldehyde [cytosol]

26. t_Adenosine
   Adenosine [boundary] ⇌ Adenosine [cytosol]

27. t_AMP
   AMP [boundary] ⇌ AMP [cytosol]

28. t_Amylotriose
   Amylotriose [boundary] ⇌ Amylotriose [cytosol]

29. t_Cytidine
   Cytidine [boundary] ⇌ Cytidine [cytosol]

30. t_DAlanine
   D-Alanine [boundary] ⇌ D-Alanine [cytosol]

31. t_Deoxyadenosine
   Deoxyadenosine [boundary] ⇌ Deoxyadenosine [cytosol]

32. t_Deoxyguanosine
   Deoxyguanosine [boundary] ⇌ Deoxyguanosine [cytosol]

33. t_Deoxyinosine
   Deoxyinosine [boundary] ⇌ Deoxyinosine [cytosol]

34. t_Deoxyuridine
   Deoxyuridine [boundary] ⇌ Deoxyuridine [cytosol]

35. t_DRibose
   D-Ribose [boundary] ⇌ D-Ribose [cytosol]

36. t_DSerine
   D-Serine [boundary] ⇌ D-Serine [cytosol]

37. t_Glycerol
   Glycerol [boundary] ⇌ Glycerol [cytosol]

38. t_GSH
   GSH [boundary] ⇌ GSH [cytosol]

39. t_Guanine
   Guanine [boundary] ⇌ Guanine [cytosol]

40. t_H2S2O3
   H2S2O3 [boundary] ⇌ H2S2O3 [cytosol]

41. t_Heme
   Heme [boundary] ⇌ Heme [cytosol]

42. t_Homocysteine
   Homocysteine [boundary] ⇌ Homocysteine [cytosol]

43. t_HYXN
   HYXN [boundary] ⇌ HYXN [cytosol]

44. t_Inosine
   Inosine [boundary] ⇌ Inosine [cytosol]

45. t_LACT
   LACT [boundary] ⇌ LACT [cytosol]

46. t_LAlanine
   L-Alanine [boundary] ⇌ L-Alanine [cytosol]

47. t_LArginine
   L-Arginine [boundary] ⇌ L-Arginine [cytosol]

48. t_LAsparagine
   L-Asparagine [boundary] ⇌ L-Asparagine [cytosol]

49. t_LAspartate
   L-Aspartate [boundary] ⇌ L-Aspartate [cytosol]

50. t_LCysteine
   L-Cysteine [boundary] ⇌ L-Cysteine [cytosol]

51. t_LGlutamate
   L-Glutamate [boundary] ⇌ L-Glutamate [cytosol]

52. t_LGlutamine
   L-Glutamine [boundary] ⇌ L-Glutamine [cytosol]

53. t_LHistidine
   L-Histidine [boundary] ⇌ L-Histidine [cytosol]

54. t_LIsoleucine
   L-Isoleucine [boundary] ⇌ L-Isoleucine [cytosol]

55. t_LLeucine
   L-Leucine [boundary] ⇌ L-Leucine [cytosol]

56. t_LLysine
   L-Lysine [boundary] ⇌ L-Lysine [cytosol]

57. t_LMethionine
   L-Methionine [boundary] ⇌ L-Methionine [cytosol]

58. t_LPhenylalanine
   L-Phenylalanine [boundary] ⇌ L-Phenylalanine [cytosol]

59. t_LThreonine
   L-Threonine [boundary] ⇌ L-Threonine [cytosol]

60. t_LTryptophan
   L-Tryptophan [boundary] ⇌ L-Tryptophan [cytosol]

61. t_LTyrosine
   L-Tyrosine [boundary] ⇌ L-Tyrosine [cytosol]

62. t_LValine
   L-Valine [boundary] ⇌ L-Valine [cytosol]

63. t_Maltose
   Maltose [boundary] ⇌ Maltose [cytosol]

64. t_Niacin
   Niacin [boundary] ⇌ Niacin [cytosol]

65. t_Ornithine
   Ornithine [boundary] ⇌ Ornithine [cytosol]

66. t_PPi
   PPi [boundary] ⇌ PPi [cytosol]

67. t_Pyridoxol
   Pyridoxol [boundary] ⇌ Pyridoxol [cytosol]

68. t_XAN
   XAN [boundary] ⇌ XAN [cytosol]

69. t_5Deoxyadenosine
   5'-Deoxyadenosine [boundary] ⇌ 5'-Deoxyadenosine [cytosol]

70. t_Acetoacetate
   Acetoacetate [boundary] ⇌ Acetoacetate [cytosol]

71. t_CysGly
   Cys-Gly [boundary] ⇌ Cys-Gly [cytosol]

72. t_Dulcose
   Dulcose [boundary] ⇌ Dulcose [cytosol]

73. t_Glycine
   Glycine [boundary] ⇌ Glycine [cytosol]

74. t_LProline
   L-Proline [boundary] ⇌ L-Proline [cytosol]

75. t_Maltohexaose
   Maltohexaose [boundary] ⇌ Maltohexaose [cytosol]

76. t_Methanol
   Methanol [boundary] ⇌ Methanol [cytosol]

77. t_PM
   PM [boundary] ⇌ PM [cytosol]

78. t_Putrescine
   Putrescine [boundary] ⇌ Putrescine [cytosol]

79. t_Pyridoxal
   Pyridoxal [boundary] ⇌ Pyridoxal [cytosol]

80. t_Riboflavin
   Riboflavin [boundary] ⇌ Riboflavin [cytosol]

81. t_Sorbitol
   Sorbitol [boundary] ⇌ Sorbitol [cytosol]

82. t_Spermidine
   Spermidine [boundary] ⇌ Spermidine [cytosol]

83. t_Sucrose
   Sucrose [boundary] ⇌ Sucrose [cytosol]

84. t_Thiamin
   Thiamin [boundary] ⇌ Thiamin [cytosol]

85. t_Thyminose
   Thyminose [boundary] ⇌ Thyminose [cytosol]

86. t_Uracil
   Uracil [boundary] ⇌ Uracil [cytosol]

87. t_Uridine
   Uridine [boundary] ⇌ Uridine [cytosol]

88. t_Mn2+
   Mn2+ [boundary] ⇌ Mn2+ [cytosol]

89. t_Formaldehyde
   Formaldehyde [boundary] ⇌ Formaldehyde [cytosol]

90. t_Fumarate
   Fumarate [boundary] ⇌ Fumarate [cytosol]

91. t_Adenine
   Adenine [boundary] ⇌ Adenine [cytosol]

92. t_Nicotinamide
   Nicotinamide [boundary] ⇌ Nicotinamide [cytosol]

93. t_4-Hydroxybenzoate
   4-Hydroxybenzoate [boundary] ⇌ 4-Hydroxybenzoate [cytosol]

94. t_Co2+
   Co2+ [boundary] ⇌ Co2+ [cytosol]

95. t_D-Glutamate
   D-Glutamate [boundary] ⇌ D-Glutamate [cytosol]

96. t_Chorismate
   Chorismate [boundary] ⇌ Chorismate [cytosol]

97. t_Folate
   Folate [boundary] ⇌ Folate [cytosol]

98. t_N-Acetyl-D-mannosamine
   N-Acetyl-D-mannosamine [boundary] ⇌ N-Acetyl-D-mannosamine [cytosol]

99. t_Siroheme
   Siroheme [boundary] ⇌ Siroheme [cytosol]

100. t_Menaquinone 7
   Menaquinone 7 [boundary] ⇌ Menaquinone 7 [cytosol]

101. NADH dehydrogenase (menaquinone-7 & 4 protons), EC 1.6.5.3
   NADH [cytosol] + 5 H+ [cytosol] + Menaquinone 7 [cytosol] → NAD [cytosol] + mql7 [cytosol] + 4 H+ [extracellularC]

102. NADH dehydrogenase (Menaquinone 7 & 2 protons)
   NADH [cytosol] + 3 H+ [cytosol] + Menaquinone 7 [cytosol] → NAD [cytosol] + mql7 [cytosol] + 2 H+ [extracellularC]

103. t_2-Demethylmenaquinone 8
   2-Demethylmenaquinone 8 [boundary] ⇌ 2-Demethylmenaquinone 8 [cytosol]

104. NADH dehydrogenase (demethylmenaquinone-8 & 3 protons) (periplasm), EC 1.6.5.3
   NADH [cytosol] + 2-Demethylmenaquinone 8 [cytosol] + H+ [extracellularC] → NAD [cytosol] + 2-Demethylmenaquinol 8 [cytosol]

105. NADH dehydrogenase (demethylmenaquinone-8 & 2.8 protons), EC 1.6.5.3
   NADH [cytosol] + 3.8 H+ [cytosol] + 2-Demethylmenaquinone 8 [cytosol] → NAD [cytosol] + 2-Demethylmenaquinol 8 [cytosol] + 2.8 H+ [extracellularC]

106. t_Menaquinone 8
   Menaquinone 8 [boundary] ⇌ Menaquinone 8 [cytosol]

107. NADH dehydrogenase (menaquinone-8 & 3 protons) (periplasm), EC 1.6.5.3
   NADH [cytosol] + 4 H+ [cytosol] + Menaquinone 8 [cytosol] → NAD [cytosol] + Menaquinol 8 [cytosol] + 3 H+ [extracellularC]

108. NADH dehydrogenase (menaquinone-8 & 2 protons), EC 1.6.5.3
   NADH [cytosol] + 3 H+ [cytosol] + Menaquinone 8 [cytosol] → NAD [cytosol] + Menaquinol 8 [cytosol] + 2 H+ [extracellularC]

109. t_Ubiquinone-8
   Ubiquinone-8 [boundary] ⇌ Ubiquinone-8 [cytosol]

110. t_2-Oxobutyrate
   2-Oxobutyrate [boundary] ⇌ 2-Oxobutyrate [cytosol]

111. t_Glycerol-3-phosphate
   Glycerol-3-phosphate [boundary] ⇌ Glycerol-3-phosphate [cytosol]

112. t_H+
   H+ [boundary] ⇌ H+ [cytosol]

113. t_Nicotinamide ribonucleotide
   Nicotinamide ribonucleotide [boundary] ⇌ Nicotinamide ribonucleotide [cytosol]

114. t_PAN
   PAN [boundary] ⇌ PAN [cytosol]

115. t_Pyridoxal phosphate
   Pyridoxal phosphate [boundary] ⇌ Pyridoxal phosphate [cytosol]

116. t_Zn2+
   Zn2+ [boundary] ⇌ Zn2+ [cytosol]

117. t_1,2-Diacyl-sn-glycerol dioctadecanoyl
   1,2-Diacyl-sn-glycerol dioctadecanoyl [boundary] ⇌ 1,2-Diacyl-sn-glycerol dioctadecanoyl [cytosol]

118. t_meso-2,6-Diaminopimelate
   meso-2,6-Diaminopimelate [boundary] ⇌ meso-2,6-Diaminopimelate [cytosol]

119. t_L-Serine
   L-Serine [boundary] ⇌ L-Serine [cytosol]

120. t_D-Fructose
   D-Fructose [boundary] ⇌ D-Fructose [cytosol]

121. t_D-Mannose
   D-Mannose [boundary] ⇌ D-Mannose [cytosol]

122. t_beta D-Galactose
   beta D-Galactose [boundary] ⇌ beta D-Galactose [cytosol]

123. t_Starch
   Starch [boundary] ⇌ Starch [cytosol]

124. t_octanoate
   octanoate [boundary] ⇌ octanoate [cytosol]

125. t_Amylose
   Amylose [boundary] ⇌ Amylose [cytosol]

126. t_Raffinose_Melitose
   Melitose [boundary] ⇌ Melitose [cytosol]

127. t_Isovaleric_acid
   Isovaleric acid [boundary] ⇌ Isovaleric acid [cytosol]

128. t_H2O2
   H2O2 [boundary] ⇌ H2O2 [cytosol]

129. NADH dehydrogenase (ubiquinone-8 & 3 protons) (periplasm), EC 1.6.5.3
   NADH [cytosol] + 4 H+ [cytosol] + Ubiquinone-8 [cytosol] → NAD [cytosol] + Ubiquinol-8 [cytosol] + 3 H+ [extracellularC]

130. NADH:ubiquinone oxidoreductase, EC 1.6.5.3, 1.6.99.3
   QH2 [cytosol] → Q [cytosol] + 2 H+ [extracellularC]

131. NADH dehydrogenase (ubiquinone-8 & 4 protons), EC 1.6.5.3
   NADH [cytosol] + 5 H+ [cytosol] + Ubiquinone-8 [cytosol] → NAD [cytosol] + Ubiquinol-8 [cytosol] + 4 H+ [extracellularC]

132. NADH dehydrogenase (methylmenaquinone-7 & 4 protons), EC 1.6.5.3
   NADH [cytosol] + 5 H+ [cytosol] + methylmenaquinone 7 [cytosol] → NAD [cytosol] + methymenaquinol 7 [cytosol] + 4 H+ [extracellularC]

133. NADH dehydrogenase (ubiquinone-8 & 3.5 protons), EC 1.6.5.3
   NADH [cytosol] + 4.5 H+ [cytosol] + Ubiquinone-8 [cytosol] → NAD [cytosol] + Ubiquinol-8 [cytosol] + 3.5 H+ [extracellularC]

134. t_Sulfite
   Sulfite [boundary] ⇌ Sulfite [cytosol]

Subsystem: Transport